# Ppp2r2a
Organism: Mus musculus (translated from human by orthology)
Modification: dephosphorylation
Protein name: Serine/threonine-protein phosphatase 2A 55 kDa regulatory subunit B alpha isoform

Substrates and sites (the sources may list a subunit or partner of the modifying enzyme):
- Akt1: Thr308 [SIGNOR; PMID 18042541]
- Dck: Ser74 [SIGNOR; PMID 24462681]
- Ppme1: Ser15 [SIGNOR; PMID 24841198]
- Raf1: Ser259 [SIGNOR; PMID 16239230]